One subsystem of AGORA2 Bacillus halotolerans RRC 101, a genome-scale metabolic model of Bacillus halotolerans RRC 101, version 2.01: 10 reactions and 15 genes.

- L-Glutamate 1-semialdehyde ⇌ 5-Amino-4-oxopentanoate in the cytosol. glutamate-1-semialdehyde aminotransferase (EC 5.4.3.8), encoded by L236_RS0103820 or L236_RS0113985.
- 2 5-Amino-4-oxopentanoate → 2 Water + proton + Porphobilinogen in the cytosol. Porphobilinogen Synthase (EC 4.2.1.24), encoded by L236_RS0113990.
- Water + 4 Porphobilinogen → Hydroxymethylbilane + 4 Ammonium in the cytosol. Hydroxymethylbilane Synthase (EC 2.5.1.61, 4.3.1.8), encoded by L236_RS0114000.
- Hydroxymethylbilane → Water + Uroporphyrinogen III in the cytosol. Uroporphyrinogen-Iii Synthase (EC 4.2.1.75), encoded by (WP_024121028.1 or L236_RS0113995 or L236_RS0100860) or (WP_038954221.1 or L236_RS0111670).
- 4 proton + Uroporphyrinogen III → 4 Carbon dioxide + Coproporphyrinogen III in the cytosol. Uroporphyrinogen Decarboxylase (Uroporphyrinogen Iii) (EC 4.1.1.37), encoded by L236_RS0104655.
- Coproporphyrinogen III + 2 proton + O2 → 2 Carbon dioxide + 2 Water + Protoporphyrinogen IX in the cytosol. Coproporphyrinogen Oxidase (O2 Required) (EC 1.3.3.3), encoded by L236_RS0112385.
- 3 O2 + 2 Protoporphyrinogen IX → 6 Water + 2 Protoporphyrin in the cytosol. protoporphyrin hydrolase (EC 1.3.3.4), encoded by L236_RS0104665.
- Fe2+ + Protoporphyrin → 2 proton + Protoheme in the cytosol. Ferrochelatase, Cytosol, encoded by L236_RS0104660.
- Farnesyl diphosphate + Water + Protoheme → Heme O + Diphosphate in the cytosol. Heme O synthase (EC 2.5.1.-), encoded by L236_RS0105920 or L236_RS0107465.
- UroporphyrinogenI + 4 proton → 4 Carbon dioxide + Coproporphyrinogen I in the cytosol. uroporphyrinogen decarboxylase (uroporphyrinogen I) (EC 4.1.1.37), encoded by L236_RS0104655.

Genes: L236_RS0112385, L236_RS0104660, L236_RS0103820, L236_RS0113985, L236_RS0105920, L236_RS0107465, L236_RS0114000, L236_RS0113990, L236_RS0104665, WP_024121028.1, L236_RS0113995, L236_RS0100860, WP_038954221.1, L236_RS0111670, L236_RS0104655

Subsystem: Heme synthesis